Gut microbiome atlas model msp_0638: Fatty acid elongation
Organism: Enteroscipio rubneri (metagenomic species pangenome msp_0638)
7 reactions.
The model file names no subsystems; reactions are grouped by the subsystem or pathway that their identifiers have in BiGG, VMH, KEGG or MetaCyc, so a group may be only a fragment of its pathway.

reaction | equation | compartment | EC | gene rule | PMID
rxn00874: Acetyl-CoA:acetyl-CoA C-acetyltransferase | CoA + 3-Oxohexanoyl-CoA -> Acetyl-CoA + Butyryl-CoA | cytosol | 2.3.1.9, 2.3.1.16 | - | -
rxn02911: (S)-3-Hydroxydodecanoyl-CoA hydro-lyase | (S)-3-Hydroxydodecanoyl-CoA <-> H2O + (2E)-Dodecenoyl-CoA | cytosol | 4.2.1.17, 4.2.1.74 | - | -
rxn03240: (S)-3-Hydroxyhexadecanoyl-CoA hydro-lyase | (S)-3-Hydroxyhexadecanoyl-CoA <-> H2O + (2E)-Hexadecenoyl-CoA | cytosol | 4.2.1.17, 4.2.1.74 | - | -
rxn03241: (S)-3-Hydroxytetradecanoyl-CoA hydro-lyase | (S)-3-Hydroxytetradecanoyl-CoA <-> H2O + (2E)-Tetradecenoyl-CoA | cytosol | 4.2.1.17, 4.2.1.74 | - | -
rxn03245: (S)-Hydroxydecanoyl-CoA hydro-lyase | (S)-Hydroxydecanoyl-CoA <-> H2O + (2E)-Decenoyl-CoA | cytosol | 4.2.1.17, 4.2.1.74 | - | -
rxn03247: (S)-Hydroxyoctanoyl-CoA hydro-lyase | (S)-Hydroxyoctanoyl-CoA <-> H2O + (2E)-Octenoyl-CoA | cytosol | 4.2.1.17, 4.2.1.74 | - | -
rxn03250: (S)-Hydroxyhexanoyl-CoA hydro-lyase | (S)-Hydroxyhexanoyl-CoA <-> H2O + (2E)-Hexenoyl-CoA | cytosol | 4.2.1.17, 4.2.1.74 | - | -